Folate Metabolism in Chthoniobacter flavus Ellin428
Subsystem of EMBL GEMs Chthoniobacter flavus Ellin428, a genome-scale metabolic model of Chthoniobacter flavus Ellin428. It holds 16 reactions and 14 genes.
The model file names no subsystems; reactions are grouped by the subsystem or pathway that their identifiers have in BiGG, VMH, KEGG or MetaCyc, so a group may be only a fragment of its pathway.

1. Alkaline phosphatase  Dihydroneopterin (AKP1), EC 3.1.3.1
   2-Amino-4-hydroxy-6-(erythro-1,2,3-trihydroxypropyl)dihydropteridine triphosphate + 3 H2O => Dihydroneopterin + 2 H+ + 3 Phosphate  (cytosol)
   Genes: WP_006980814.1

2. Glycolaldehyde dehydrogenase (GCALDD), EC 1.2.1.21
   Glycolaldehyde + H2O + NAD+ => Glycolate + 2 H+ + NADH  (cytosol)
   Genes: WP_006981338.1

3. 2-amino-4-hydroxy-6-hydroxymethyldihydropteridine diphosphokinase (HPPK)
   ATP + 2 Amino 4 hydroxy 6 hydroxymethyl 7 8 dihydropteridine => AMP + H+ + 2 Amino 4 hydroxy 6 hydroxymethyl 7 8 dihydropteridine diphosphate  (cytosol)
   Genes: WP_006978201.1

4. Dihydropteroate synthase (FOLD3), EC 2.5.1.15
   4-Aminobenzoate + 2 Amino 4 hydroxy 6 hydroxymethyl 7 8 dihydropteridine diphosphate => Dihydropteroate + Diphosphate  (cytosol)
   Genes: WP_006980355.1

5. Dihydrofolate reductase (DHFOR2)
   7,8-Dihydrofolate + NADP+ <=> NADPH + Folate  (cytosol)
   Genes: WP_006980708.1

6. Folate reductase (FOLR2), EC 1.5.1.3
   NADPH + Folate => 7,8-Dihydrofolate + NADP+  (cytosol)
   Genes: WP_006980708.1

7. Aminomethyltransferase (FOMETRi), EC 2.1.2.10
   5-Formyltetrahydrofolate + H+ => H2O + 5,10-Methenyltetrahydrofolate  (cytosol)
   Genes: WP_042724870.1 or WP_049975625.1

8. Methenyltetrahydrofolate cyclohydrolase (MTHFC), EC 3.5.4.9
   H2O + 5,10-Methenyltetrahydrofolate <=> 10-Formyltetrahydrofolate + H+  (cytosol)
   Genes: WP_006983460.1

9. Formyltetrahydrofolate deformylase (FTHFD), EC 3.5.1.10
   10-Formyltetrahydrofolate + H2O => Formate + H+ + 5,6,7,8-Tetrahydrofolate  (cytosol)
   Genes: WP_042724370.1

10. Glycine Cleavage System (GLYCL), EC 2.1.2.10
   Glycine + NAD+ + 5,6,7,8-Tetrahydrofolate => CO2 + 5,10-Methylenetetrahydrofolate + NADH + Ammonium  (cytosol)
   Genes: WP_006979950.1 and WP_006980349.1 and WP_006982020.1 and WP_049975625.1

11. Methylenetetrahydrofolate dehydrogenase (NADP) (MTHFD), EC 1.5.1.5
   5,10-Methylenetetrahydrofolate + NADP+ <=> 5,10-Methenyltetrahydrofolate + NADPH  (cytosol)
   Genes: WP_006983460.1

12. Tetrahydrofolate aminomethyltransferase (THFAT), EC 2.1.2.10
   H2O + 5,10-Methenyltetrahydrofolate => 5-Formyltetrahydrofolate + H+  (cytosol)

13. 5 formethyltetrahydrofolate cyclo ligase (FTHFCL), EC 6.3.3.2
   5-Formyltetrahydrofolate + ATP => ADP + 5,10-Methenyltetrahydrofolate + Phosphate  (cytosol)
   Genes: WP_042724870.1

14. 5,10-methylenetetrahydrofolate reductase (NADH) (MTHFR2), EC 1.5.1.20
   2 H+ + 5,10-Methylenetetrahydrofolate + NADH => 5-Methyltetrahydrofolate + NAD+  (cytosol)
   Genes: WP_006979349.1

15. 5,10-methylenetetrahydrofolate reductase (NADH) (MTHFR2_1), EC 1.5.1.20
   H+ + 5,10-Methylenetetrahydrofolate + NADH => 5-Methyltetrahydrofolate + NAD+  (cytosol)
   Genes: WP_006979349.1

16. 5 10 methylenetetrahydrofolatereductase  NADPH (MTHFR3), EC 1.5.1.20
   2 H+ + 5,10-Methylenetetrahydrofolate + NADPH => 5-Methyltetrahydrofolate + NADP+  (cytosol)
   Genes: WP_006979349.1 or WP_083805416.1

Genes: WP_006980814.1, WP_006980708.1, WP_006980355.1, WP_042724870.1, WP_049975625.1, WP_042724370.1, WP_006981338.1, WP_006979950.1, WP_006980349.1, WP_006982020.1, WP_006978201.1, WP_006983460.1, WP_006979349.1, WP_083805416.1